Folate biosynthesis - Leptidea sinapis (Wood White)
KEGG pathway lsin00790
Organism: Leptidea sinapis (Wood White) (Eukaryotes > Animals > Insects > Lepidoptera)
Genes are placed on KEGG's reference pathway by orthology. The organism may not use every step.
Class: Metabolism > Metabolism of cofactors and vitamins

[Tetrahydrobiopterin biosynthesis, GTP => BH4 (module M00842, complete in this genome)]
(1) GTP => Formamidopyrimidine nucleoside triphosphate. GTP + H2O <=> Formamidopyrimidine nucleoside triphosphate (R00428, EC 3.5.4.16). Catalysed by GTP cyclohydrolase IA: Pu (126972884).
(2) Formamidopyrimidine nucleoside triphosphate => 2,5-Diaminopyrimidine nucleoside triphosphate. Formamidopyrimidine nucleoside triphosphate + H2O <=> 2,5-Diaminopyrimidine nucleoside triphosphate + Formate (R05046, EC 3.5.4.16). Catalysed by GTP cyclohydrolase IA: Pu.
(3) 2,5-Diaminopyrimidine nucleoside triphosphate <=> 2,5-Diamino-6-(5'-triphosphoryl-3',4'-trihydroxy-2'-oxopentyl)-amino-4-oxopyrimidine (R05048, EC 3.5.4.16). Catalysed by GTP cyclohydrolase IA: Pu.
(4) 2,5-Diamino-6-(5'-triphosphoryl-3',4'-trihydroxy-2'-oxopentyl)-amino-4-oxopyrimidine => 7,8-Dihydroneopterin 3'-triphosphate. 7,8-Dihydroneopterin 3'-triphosphate + H2O <=> 2,5-Diamino-6-(5'-triphosphoryl-3',4'-trihydroxy-2'-oxopentyl)-amino-4-oxopyrimidine (R04639, EC 3.5.4.16). Catalysed by GTP cyclohydrolase IA: Pu.
(5) 7,8-Dihydroneopterin 3'-triphosphate => 6-Pyruvoyltetrahydropterin. 7,8-Dihydroneopterin 3'-triphosphate <=> 6-Pyruvoyltetrahydropterin + Triphosphate (R04286, EC 4.2.3.12). Catalysed by 6-pyruvoyltetrahydropterin/6-carboxytetrahydropterin synthase: purple (126966441).
(6) 6-Pyruvoyltetrahydropterin => Tetrahydrobiopterin. Tetrahydrobiopterin + 2 NADP+ <=> 6-Pyruvoyltetrahydropterin + 2 NADPH + 2 H+ (R08208, EC 1.1.1.153). Catalysed by sepiapterin reductase: Sptr (126973909).

[Molybdenum cofactor biosynthesis, GTP => molybdenum cofactor (module M00880, complete in this genome)]
(1) GTP => (8S)-3',8-Cyclo-7,8-dihydroguanosine 5'-triphosphate. GTP + S-Adenosyl-L-methionine + Reduced acceptor <=> (8S)-3',8-Cyclo-7,8-dihydroguanosine 5'-triphosphate + 5'-Deoxyadenosine + L-Methionine + Acceptor (R09394, EC 4.1.99.22). Catalysed by GTP 3',8-cyclase / cyclic pyranopterin monophosphate synthase: Mocs1 (126973992).
(2) (8S)-3',8-Cyclo-7,8-dihydroguanosine 5'-triphosphate => Precursor Z. (8S)-3',8-Cyclo-7,8-dihydroguanosine 5'-triphosphate + H2O <=> Precursor Z + Diphosphate (R11372, EC 4.6.1.17). Catalysed by GTP 3',8-cyclase / cyclic pyranopterin monophosphate synthase: Mocs1.
(3) Precursor Z => Molybdopterin. Precursor Z + 2 Thiocarboxy-[sulfur-carrier protein] <=> Molybdopterin + 2 Sulfur-carrier protein (R09395, EC 2.8.1.12). Catalysed by molybdopterin synthase catalytic subunit: Mocs2B (126964932).
(4) Molybdopterin => Adenylated molybdopterin. ATP + Molybdopterin <=> Diphosphate + Adenylated molybdopterin (R09726, EC 2.7.7.75). Catalysed by gephyrin: cin (126974029).
(5) Adenylated molybdopterin => Molybdoenzyme molybdenum cofactor. Adenylated molybdopterin + Molybdate <=> Molybdoenzyme molybdenum cofactor + AMP + H2O (R09735, EC 2.10.1.1). Catalysed by gephyrin: cin.

[Tetrahydrofolate biosynthesis, GTP => THF (module M00126, partly present)]
(1) GTP => Formamidopyrimidine nucleoside triphosphate. Reaction R00428 (Pu), as in step 1 of module M00842.
(2) Formamidopyrimidine nucleoside triphosphate => 2,5-Diaminopyrimidine nucleoside triphosphate. Reaction R05046 (Pu), as in step 2 of module M00842.
(3) 2,5-Diaminopyrimidine nucleoside triphosphate => 2,5-Diamino-6-(5'-triphosphoryl-3',4'-trihydroxy-2'-oxopentyl)-amino-4-oxopyrimidine. Reaction R05048 (Pu), as in step 3 of module M00842.
(4) 2,5-Diamino-6-(5'-triphosphoryl-3',4'-trihydroxy-2'-oxopentyl)-amino-4-oxopyrimidine => 7,8-Dihydroneopterin 3'-triphosphate. Reaction R04639 (Pu), as in step 4 of module M00842.
(5) 7,8-Dihydroneopterin 3'-triphosphate => Dihydroneopterin phosphate. Reaction R04638. No gene is listed for this step.
(6) Dihydroneopterin phosphate => 7,8-Dihydroneopterin. Reaction R04621. No gene is listed for this step.
Alternative to steps 5-6: 7,8-Dihydroneopterin 3'-triphosphate => 7,8-Dihydroneopterin. 7,8-Dihydroneopterin 3'-triphosphate + 3 H2O <=> 7,8-Dihydroneopterin + 3 Orthophosphate (R04620, EC 3.1.3.1). Catalysed by alkaline phosphatase: Alp12 (126964622), 126973822, 126973824, 126975343, 126975405, 126979622, 126979627.
(7) 7,8-Dihydroneopterin => 6-(Hydroxymethyl)-7,8-dihydropterin. Reaction R03504. No gene is listed for this step.
(8) 6-(Hydroxymethyl)-7,8-dihydropterin => 6-Hydroxymethyl-7,8-dihydropterin diphosphate. Reaction R03503. No gene is listed for this step.
(9) From the product of step 7: 6-(Hydroxymethyl)-7,8-dihydropterin => Dihydropteroate. Reaction R03066. No gene is listed for this step.
(10) From the product of step 8: 6-Hydroxymethyl-7,8-dihydropterin diphosphate => Dihydropteroate. Reaction R03067. No gene is listed for this step.
(11) Dihydropteroate => Dihydrofolate. ATP + Dihydropteroate + L-Glutamate <=> ADP + Orthophosphate + Dihydrofolate (R02237, EC 6.3.2.17). Catalysed by folylpolyglutamate synthase: Fpgs1 (126964519).
(12) Dihydrofolate <=> Tetrahydrofolate. Tetrahydrofolate + NAD+ <=> Dihydrofolate + NADH + H+ (R00936, EC 1.5.1.3). Catalysed by dihydrofolate reductase: Dhfr (126975395), 126978730. Alternatively: Tetrahydrofolate + NADP+ <=> Dihydrofolate + NADPH + H+ (R00939, EC 1.5.1.3). Catalysed by dihydrofolate reductase: Dhfr, 126978730.

[Further reactions]
7,8-Dihydroneopterin 3'-triphosphate => 6-Carboxy-5,6,7,8-tetrahydropterin. 7,8-Dihydroneopterin 3'-triphosphate + H2O <=> 6-Carboxy-5,6,7,8-tetrahydropterin + Acetaldehyde + Triphosphate (R09959, EC 4.1.2.50). Catalysed by 6-pyruvoyltetrahydropterin/6-carboxytetrahydropterin synthase: purple.
Dihydrofolate <=> Folate. Dihydrofolate + NAD+ <=> Folate + NADH + H+ (R02235, EC 1.5.1.3). Catalysed by dihydrofolate reductase: Dhfr, 126978730.
Folate => Tetrahydrofolate. Tetrahydrofolate + 2 NAD+ <=> Folate + 2 NADH + 2 H+ (R00937, EC 1.5.1.3). Catalysed by dihydrofolate reductase: Dhfr, 126978730.
Tetrahydrofolate <=> THF-L-glutamate. ATP + Tetrahydrofolate + L-Glutamate <=> ADP + Orthophosphate + THF-L-glutamate (R00942, EC 6.3.2.17). Catalysed by folylpolyglutamate synthase: Fpgs1.
Folate => Tetrahydrofolate. Tetrahydrofolate + 2 NADP+ <=> Folate + 2 NADPH + 2 H+ (R00940, EC 1.5.1.3). Catalysed by dihydrofolate reductase: Dhfr, 126978730.
Dihydrofolate <=> Folate. Dihydrofolate + NADP+ <=> Folate + NADPH + H+ (R02236, EC 1.5.1.3). Catalysed by dihydrofolate reductase: Dhfr, 126978730.
6-Pyruvoyltetrahydropterin => 6-Lactoyl-5,6,7,8-tetrahydropterin. 6-Lactoyl-5,6,7,8-tetrahydropterin + NADP+ <=> 6-Pyruvoyltetrahydropterin + NADPH + H+ (R04285, EC 1.1.1.184, 1.1.1.21). Catalysed by aldehyde reductase: 126973330, 126973364; carbonyl reductase 1: 126965793, 126968631, 126968831, 126968989, 126970098, 126970183, 126979796.
6-Lactoyl-5,6,7,8-tetrahydropterin => Tetrahydrobiopterin. Tetrahydrobiopterin + NADP+ <=> 6-Lactoyl-5,6,7,8-tetrahydropterin + NADPH + H+ (R01813, EC 1.1.1.153). Catalysed by sepiapterin reductase: Sptr.
Tetrahydrobiopterin => 4a-Hydroxytetrahydrobiopterin. L-Phenylalanine + Tetrahydrobiopterin + Oxygen <=> L-Tyrosine + 4a-Hydroxytetrahydrobiopterin (R07211, EC 1.14.16.1). Catalysed by phenylalanine-4-hydroxylase: 126978288.
Dihydrobiopterin <=> Tetrahydrobiopterin. Dihydrobiopterin + NADH + H+ <=> Tetrahydrobiopterin + NAD+ (R01793, EC 1.5.1.34). Catalysed by dihydropteridine reductase: Dhpr (126978011).
Tetrahydrobiopterin => 4a-Hydroxytetrahydrobiopterin. L-Tyrosine + Tetrahydrobiopterin + Oxygen <=> 3,4-Dihydroxy-L-phenylalanine + 4a-Hydroxytetrahydrobiopterin (R07212, EC 1.14.16.2). Catalysed by tyrosine 3-monooxygenase: ple (126978466).
Tetrahydrobiopterin => 4a-Hydroxytetrahydrobiopterin. L-Tryptophan + Tetrahydrobiopterin + Oxygen <=> 5-Hydroxy-L-tryptophan + 4a-Hydroxytetrahydrobiopterin (R07213, EC 1.14.16.4). Catalysed by tryptophan 5-monooxygenase: Trhn (126978924).
Dihydrobiopterin <=> Tetrahydrobiopterin. Dihydrobiopterin + NADPH + H+ <=> Tetrahydrobiopterin + NADP+ (R01794, EC 1.5.1.34). Catalysed by dihydropteridine reductase: Dhpr.
7,8-Dihydrobiopterin => Tetrahydrobiopterin. Tetrahydrobiopterin + NADP+ <=> 7,8-Dihydrobiopterin + NADPH + H+ (R11765, EC 1.5.1.3). Catalysed by dihydrofolate reductase: Dhfr, 126978730.
Sepiapterin => 7,8-Dihydrobiopterin. 7,8-Dihydrobiopterin + NADP+ <=> Sepiapterin + NADPH + H+ (R02975, EC 1.1.1.153, 1.1.1.184). Catalysed by sepiapterin reductase: Sptr; carbonyl reductase 1: 126965793, 126968631, 126968831, 126968989, 126970098, 126970183, 126979796.
6-Pyruvoyltetrahydropterin => 6-(1'-Hydroxy-2'-oxopropyl)-tetrahydropterin. 6-(1'-Hydroxy-2'-oxopropyl)-tetrahydropterin + NADP+ <=> 6-Pyruvoyltetrahydropterin + NADPH + H+ (R11763, EC 1.1.1.153). Catalysed by sepiapterin reductase: Sptr.
6-(1'-Hydroxy-2'-oxopropyl)-tetrahydropterin => Tetrahydrobiopterin. Tetrahydrobiopterin + NADP+ <=> 6-(1'-Hydroxy-2'-oxopropyl)-tetrahydropterin + NADPH + H+ (R11764, EC 1.1.1.21). Catalysed by aldehyde reductase: 126973330, 126973364.
Molybdoenzyme molybdenum cofactor => Thio-molybdenum cofactor. Molybdoenzyme molybdenum cofactor + L-Cysteine + Reduced acceptor + H+ <=> Thio-molybdenum cofactor + L-Alanine + H2O + Acceptor (R11583, EC 2.8.1.9). Catalysed by molybdenum cofactor sulfurtransferase: mal (126964979).
THF-polyglutamate <=> THF-polyglutamate. ATP + THF-polyglutamate(n) + L-Glutamate <=> ADP + Orthophosphate + THF-polyglutamate(n+1) (R04241, EC 6.3.2.17). Catalysed by folylpolyglutamate synthase: Fpgs1.
THF-polyglutamate => Tetrahydrofolate. THF-polyglutamate + (n-1) H2O <=> Tetrahydrofolate + (n-1) L-Glutamate (R04242, EC 3.4.19.9). Catalysed by gamma-glutamyl hydrolase: 126968925, 126970166, 126970170.

[Modules complete in this genome]
Tetrahydrobiopterin biosynthesis, GTP => BH4 (M00842)
Molybdenum cofactor biosynthesis, GTP => molybdenum cofactor (M00880)
